Protein sumoylation in Terfezia boudieri ATCC MYA-4762

Class: Protein modification. Proteins placed by automatic annotation (unreviewed entries).

Other members. Genes: L211DRAFT_830311 (A0A3N4LAD3), L211DRAFT_463038 (A0A3N4LHN6), L211DRAFT_119850 (A0A3N4LXH6)
